# Mapoly0007s0221 targets

Organism: Marchantia polymorpha
Source: PlantRegMap
Method: promoter scan with the factor's binding motif, no further support

Genes with the motif in their promoter (408):
Mapoly0001s0011 Mapoly0001s0031 Mapoly0001s0037 Mapoly0001s0070 Mapoly0001s0098 Mapoly0001s0106 Mapoly0001s0109 Mapoly0001s0110 Mapoly0001s0133 Mapoly0001s0161 Mapoly0001s0208 Mapoly0001s0306 Mapoly0001s0330 Mapoly0001s0364 Mapoly0001s0366 Mapoly0001s0392 Mapoly0001s0403 Mapoly0001s0406 Mapoly0001s0479 Mapoly0002s0070 Mapoly0002s0088 Mapoly0002s0186 Mapoly0002s0295 Mapoly0003s0067 Mapoly0003s0074
Mapoly0003s0100 Mapoly0003s0104 Mapoly0003s0140 Mapoly0003s0207 Mapoly0003s0226 Mapoly0003s0234 Mapoly0003s0235 Mapoly0003s0250 Mapoly0003s0314 Mapoly0004s0057 Mapoly0004s0079 Mapoly0004s0158 Mapoly0004s0184 Mapoly0005s0028 Mapoly0005s0038 Mapoly0005s0044 Mapoly0005s0109 Mapoly0005s0146 Mapoly0005s0153 Mapoly0005s0159 Mapoly0005s0160 Mapoly0005s0163 Mapoly0005s0200 Mapoly0005s0211 Mapoly0005s0254
Mapoly0005s0259 Mapoly0006s0055 Mapoly0006s0078 Mapoly0006s0104 Mapoly0006s0130 Mapoly0006s0142 Mapoly0006s0194 Mapoly0006s0222 Mapoly0006s0226 Mapoly0006s0307 Mapoly0007s0114 Mapoly0007s0124 Mapoly0007s0146 Mapoly0007s0150 Mapoly0007s0176 Mapoly0007s0266 Mapoly0008s0012 Mapoly0008s0022 Mapoly0008s0041 Mapoly0008s0097 Mapoly0008s0166 Mapoly0008s0184 Mapoly0008s0209 Mapoly0009s0032 Mapoly0009s0130
Mapoly0009s0148 Mapoly0009s0156 Mapoly0009s0163 Mapoly0010s0069 Mapoly0010s0083 Mapoly0010s0099 Mapoly0010s0133 Mapoly0010s0210 Mapoly0011s0027 Mapoly0011s0121 Mapoly0011s0146 Mapoly0011s0149 Mapoly0011s0200 Mapoly0012s0111 Mapoly0012s0114 Mapoly0012s0138 Mapoly0012s0173 Mapoly0012s0196 Mapoly0013s0005 Mapoly0013s0034 Mapoly0013s0035 Mapoly0013s0036 Mapoly0013s0053 Mapoly0013s0139 Mapoly0013s0191
Mapoly0014s0026 Mapoly0014s0136 Mapoly0014s0144 Mapoly0014s0161 Mapoly0015s0033 Mapoly0015s0049 Mapoly0015s0107 Mapoly0015s0123 Mapoly0015s0147 Mapoly0015s0160 Mapoly0015s0170 Mapoly0015s0192 Mapoly0015s0195 Mapoly0018s0002 Mapoly0018s0023 Mapoly0019s0029 Mapoly0020s0068 Mapoly0020s0109 Mapoly0020s0124 Mapoly0021s0066 Mapoly0021s0121 Mapoly0021s0153 Mapoly0021s0154 Mapoly0022s0044 Mapoly0022s0051
Mapoly0022s0052 Mapoly0022s0126 Mapoly0022s0178 Mapoly0023s0053 Mapoly0023s0060 Mapoly0023s0174 Mapoly0024s0021 Mapoly0024s0051 Mapoly0025s0086 Mapoly0025s0135 Mapoly0026s0106 Mapoly0027s0012 Mapoly0027s0082 Mapoly0027s0085 Mapoly0028s0069 Mapoly0028s0141 Mapoly0029s0051 Mapoly0029s0084 Mapoly0029s0109 Mapoly0029s0118 Mapoly0029s0124 Mapoly0029s0140 Mapoly0029s0155 Mapoly0030s0015 Mapoly0030s0019
Mapoly0030s0026 Mapoly0030s0093 Mapoly0030s0107 Mapoly0030s0144 Mapoly0031s0035 Mapoly0031s0076 Mapoly0031s0119 Mapoly0031s0121 Mapoly0031s0136 Mapoly0031s0146 Mapoly0032s0112 Mapoly0033s0089 Mapoly0034s0059 Mapoly0034s0060 Mapoly0034s0078 Mapoly0035s0090 Mapoly0035s0130 Mapoly0035s0143 Mapoly0036s0066 Mapoly0036s0076 Mapoly0036s0098 Mapoly0036s0134 Mapoly0037s0034 Mapoly0037s0110 Mapoly0037s0139
Mapoly0038s0028 Mapoly0038s0071 Mapoly0038s0072 Mapoly0039s0024 Mapoly0039s0061 Mapoly0039s0065 Mapoly0040s0033 Mapoly0040s0088 Mapoly0041s0007 Mapoly0041s0068 Mapoly0041s0115 Mapoly0041s0138 Mapoly0041s0143 Mapoly0042s0014 Mapoly0042s0016 Mapoly0042s0023 Mapoly0042s0050 Mapoly0042s0071 Mapoly0042s0098 Mapoly0043s0091 Mapoly0044s0047 Mapoly0044s0072 Mapoly0044s0131 Mapoly0045s0003 Mapoly0045s0022
Mapoly0046s0031 Mapoly0046s0055 Mapoly0046s0096 Mapoly0046s0123 Mapoly0047s0065 Mapoly0047s0079 Mapoly0048s0039 Mapoly0048s0040 Mapoly0048s0041 Mapoly0048s0042 Mapoly0049s0032 Mapoly0050s0056 Mapoly0050s0114 Mapoly0050s0133 Mapoly0050s0134 Mapoly0051s0053 Mapoly0051s0075 Mapoly0053s0019 Mapoly0053s0064 Mapoly0054s0114 Mapoly0054s0119 Mapoly0055s0018 Mapoly0055s0084 Mapoly0056s0017 Mapoly0056s0018
Mapoly0056s0023 Mapoly0056s0029 Mapoly0056s0030 Mapoly0056s0065 Mapoly0057s0014 Mapoly0057s0089 Mapoly0058s0078 Mapoly0058s0120 Mapoly0059s0014 Mapoly0059s0077 Mapoly0059s0108 Mapoly0060s0048 Mapoly0060s0087 Mapoly0061s0029 Mapoly0061s0052 Mapoly0061s0087 Mapoly0062s0012 Mapoly0062s0081 Mapoly0062s0100 Mapoly0062s0119 Mapoly0063s0036 Mapoly0063s0096 Mapoly0064s0008 Mapoly0064s0110 Mapoly0064s0114
Mapoly0066s0118 Mapoly0067s0035 Mapoly0067s0059 Mapoly0068s0096 Mapoly0068s0106 Mapoly0069s0039 Mapoly0070s0011 Mapoly0070s0099 Mapoly0071s0020 Mapoly0071s0044 Mapoly0072s0003 Mapoly0073s0049 Mapoly0074s0033 Mapoly0074s0056 Mapoly0074s0068 Mapoly0074s0073 Mapoly0074s0086 Mapoly0075s0007 Mapoly0075s0015 Mapoly0075s0019 Mapoly0075s0068 Mapoly0075s0080 Mapoly0076s0002 Mapoly0076s0012 Mapoly0076s0045
Mapoly0076s0086 Mapoly0077s0047 Mapoly0079s0030 Mapoly0080s0034 Mapoly0080s0043 Mapoly0080s0071 Mapoly0081s0074 Mapoly0082s0090 Mapoly0083s0001 Mapoly0083s0076 Mapoly0084s0005 Mapoly0084s0074 Mapoly0084s0079 Mapoly0085s0024 Mapoly0085s0041 Mapoly0085s0083 Mapoly0087s0047 Mapoly0088s0047 Mapoly0088s0050 Mapoly0089s0071 Mapoly0090s0022 Mapoly0090s0025 Mapoly0091s0011 Mapoly0091s0066 Mapoly0093s0010
Mapoly0093s0012 Mapoly0093s0042 Mapoly0094s0016 Mapoly0096s0038 Mapoly0096s0053 Mapoly0097s0067 Mapoly0097s0068 Mapoly0097s0077 Mapoly0098s0050 Mapoly0098s0055 Mapoly0101s0040 Mapoly0102s0009 Mapoly0102s0010 Mapoly0103s0018 Mapoly0105s0004 Mapoly0106s0001 Mapoly0106s0046 Mapoly0107s0057 Mapoly0110s0045 Mapoly0111s0033 Mapoly0112s0010 Mapoly0113s0043 Mapoly0114s0010 Mapoly0114s0039 Mapoly0115s0055
Mapoly0116s0001 Mapoly0116s0050 Mapoly0117s0016 Mapoly0117s0049 Mapoly0119s0045 Mapoly0119s0048 Mapoly0120s0005 Mapoly0120s0022 Mapoly0121s0010 Mapoly0121s0044 Mapoly0122s0006 Mapoly0122s0033 Mapoly0123s0027 Mapoly0123s0028 Mapoly0125s0040 Mapoly0126s0018 Mapoly0127s0003 Mapoly0127s0039 Mapoly0128s0028 Mapoly0128s0032 Mapoly0130s0002 Mapoly0133s0001 Mapoly0133s0002 Mapoly0133s0013 Mapoly0134s0016
Mapoly0135s0046 Mapoly0136s0002 Mapoly0137s0024 Mapoly0139s0020 Mapoly0140s0010 Mapoly0142s0042 Mapoly0143s0034 Mapoly0144s0021 Mapoly0146s0004 Mapoly0146s0043 Mapoly0148s0011 Mapoly0151s0017 Mapoly0152s0017 Mapoly0153s0025 Mapoly0153s0042 Mapoly0154s0026 Mapoly0154s0047 Mapoly0156s0027 Mapoly0157s0020 Mapoly0158s0030 Mapoly0161s0033 Mapoly0162s0004 Mapoly0167s0014 Mapoly0170s0034 Mapoly0172s0019
Mapoly0175s0002 Mapoly0180s0020 Mapoly0181s0015 Mapoly0183s0011 Mapoly0184s0014 Mapoly0185s0003 Mapoly0186s0017 Mapoly0191s0002 Mapoly0192s0002 Mapoly0195s0004 Mapoly0203s0001 Mapoly0204s0006 Mapoly0204s0009 Mapoly0209s0002 Mapoly0224s0007 Mapoly0239s0006 Mapoly0275s0001 Mapoly0316s0003 Mapoly0420s0001 Mapoly0432s0001 Mapoly0497s0001 Mapoly0655s0001 Mapoly0893s0001 Mapoly0893s0002 Mapoly1175s0002
Mapoly2566s0001 Mapoly2703s0001 Mapoly2703s0002 Mapoly2869s0001 MapolyY_A0011 MapolyY_A0015 MapolyY_A0023 MapolyY_B0040

Family: HD-ZIP
